Protein biosynthesis > ribosome biogenesis > small ribosomal subunit (SSU) > SSU proteome > component RPS13
Amborella trichopoda, MapMan bin assignment (PLAZA 5.0)

Identifier: 17.1.3.1.14
Parent bin: Protein biosynthesis > ribosome biogenesis > small ribosomal subunit (SSU) > SSU proteome

Genes assigned to this bin (2):
- ATR0315G073
- ATR0757G221
